One subsystem of 16bestgem Pythium ultimum, a genome-scale metabolic model of Globisporangium ultimum: 7 reactions and 39 genes.

reaction | equation | compartment | EC | gene rule | PMID
2-Phospho-D-glycerate hydro-lyase | 2-phospho-D-glycerate ⇌ phosphoenolpyruvate + H2O | cytosol | - | (PYU1_T009438) or (PYU1_T007070) or (PYU1_T014663) or (PYU1_T009195) | -
ATP:pyruvate O2-phosphotransferase | H+ + phosphoenolpyruvate + ADP → pyruvate + ATP | cytosol | - | (PYU1_T001224 and PYU1_T004393) or (PYU1_T000533) or (PYU1_T012732) or (PYU1_T001224) or (PYU1_T004393) or (PYU1_T000468) | -
D-lactate dehydrogenase | (R)-lactate + NAD+ ⇌ pyruvate + NADH + H+ | cytosol | - | (PYU1_T005278) or (PYU1_T013457 and PYU1_T013458) or (PYU1_T002207) or (PYU1_T001598 and PYU1_T004738) | -
D-Fructose 6-phosphate:D-glyceraldehyde-3-phosphate glycolaldehyde transferase | D-erythrose 4-phosphate + D-xylulose 5-phosphate ⇌ β-D-fructofuranose 6-phosphate + D-glyceraldehyde 3-phosphate | cytosol | - | PYU1_T005661 | -
D-Glyceraldehyde-3-phosphate:NAD+ oxidoreductase(phosphorylating) | D-glyceraldehyde 3-phosphate + phosphate + NAD+ ⇌ H+ + 3-phospho-D-glyceroyl phosphate + NADH | cytosol | - | (PYU1_T005830) or (PYU1_T009434) or (PYU1_T011482) or (PYU1_T000855 and PYU1_T000914) | -
ATP:3-phospho-D-glycerate 1-phosphotransferase | 3-phospho-D-glycerate + ATP ⇌ 3-phospho-D-glyceroyl phosphate + ADP | cytosol | - | (PYU1_T012164) or (PYU1_T013381 and PYU1_T004728) or (PYU1_T004844) or (PYU1_T012590) or (PYU1_T013249) or (PYU1_T009133) or (PYU1_T007889) or (PYU1_T004615) | -
2-Phospho-D-glycerate 2,3-phosphomutase | 2-phospho-D-glycerate ⇌ 3-phospho-D-glycerate | cytosol | - | (PYU1_T000531) or (PYU1_T005981) or (PYU1_T004615) or (PYU1_T008589 and PYU1_T008590 and PYU1_T008588 and PYU1_T001051) or (PYU1_T007593) or (PYU1_T012125) or (PYU1_T003315) | -

Subsystem: superpathway of glucose and xylose degradation